Organism: Limosilactobacillus reuteri sub reuteri DSM 20016, genome GCF_000016825.1 (Bacilli); 9 of 10 orthologous groups of one pathway present.

- PyrB, Asparta (COG0540; Hte carbamoyltransferase, catalytic subunit): LREU_RS00620 (WP_003669696.1, 309 aa)
- AllB, Dihydroorotase (COG0044; EC 3.5.2.3): LREU_RS00625 (WP_003669697.1, 430 aa)
  (S)-dihydroorotate + H2O = N-carbamoyl-L-aspartate + H(+)
- PyrD, Dihydroorotate dehydrogenase (COG0167; EC 1.3.5.2): LREU_RS00630 (WP_003669699.1, 308 aa), LREU_RS06845 (WP_003668560.1, 432 aa)
  (S)-dihydroorotate + a quinone = orotate + a quinol
- PyrE, Orotate phosphoribosyltransferase (COG0461; EC 2.4.2.10): LREU_RS00640 (WP_003669702.1, 213 aa)
  orotidine 5'-phosphate + diphosphate = orotate + 5-phospho-alpha-D-ribose 1-diphosphate
- PyrF, Orotidine-5'-phosphate decarboxylase (COG0284; EC 4.1.1.23): LREU_RS00635 (WP_003669700.1, 248 aa)
  orotidine 5'-phosphate + H(+) = UMP + CO2
- Adk, Adenylate kinase (COG0563; EC 2.7.4.3): LREU_RS07670 (WP_003668780.1, 219 aa)
  AMP + ATP = 2 ADP
- PyrH, Uridylate kinase (COG0528; EC 2.7.4.22): LREU_RS03690 (WP_003666862.1, 240 aa)
  UMP + ATP = UDP + ADP
- Ndk, Nucleoside diphosphate kinase (COG0105; EC 2.7.4.6): LREU_RS01040 (WP_003667174.1, 147 aa)
  (1) a ribonucleoside 5'-diphosphate + ATP = a ribonucleoside 5'-triphosphate + ADP. (2) a 2'-deoxyribonucleoside 5'-diphosphate + ATP = a 2'-deoxyribonucleoside 5'-triphosphate + ADP
- PyrG, CTP synthase (UTP-ammonia lyase) (COG0504; EC 6.3.4.2): LREU_RS01180 (WP_003667210.1, 534 aa)
  UTP + L-glutamine + ATP + H2O = CTP + L-glutamate + ADP + phosphate + 2 H(+)
Not found in this genome: PyrC (COG0418)

Pathway or system: Pyrimidine biosynthesis.
